Type III secretion system in Candidatus Protofrankia datiscae Dg1

Genome GCF_000177615.2 (Actinomycetota); 1 of 37 orthologous groups present.

- MltE, Lytic murein transglycosylase or regulatory protein (may contain LysM/invasin domain), includes type III secretion system proteins IagB/IpgF/YsaH (COG0741): FSYMDG_RS17575 (WP_131772777.1, 171 aa), FSYMDG_RS22025 (WP_013875578.1, 320 aa)
Not found in this genome: FlgN (COG3418), LcrH (COG6021), LcrQ (COG6030), SctA (COG6009), SctB (COG6010), SctD (COG6011), SctE (COG5613), SctF (COG6012), SctG (COG3126), SctI (COG6013), SctJ (COG4669), SctK (COG6014), SctL (COG1317), SctN (COG1157), SctO (COG6015), SctP (COG6016), SctQ (COG1886), SctR (COG4790), SctS (COG4794), SctT (COG4791), SctU (COG4792), SctV (COG4789), SctW (COG6017), SycN (COG6023), TyeA (COG6024), YlqH (COG2257), YopE (COG6025), YopH (COG5599), YopM (COG4886), YopP (COG6026), YopR (COG6028), YopT (COG6029), YscB (COG6020), YscE (COG6019), YscG (COG6018), YscX (COG6022)
